REN
Organism: Bos taurus

Receptors in cell-cell communication lists:
ATP6AP2 (Renin receptor): listed by ConnectomeDB2025; inferred from the human pair; PMID 12045255